One subsystem of 1307443.5 (emmamglass/Bacterial_Pathogens_GENRE_Database), a genome-scale metabolic model of Fusobacterium hwasookii ChDC F206: 14 reactions and 14 genes.
The model file names no subsystems; reactions are grouped by the subsystem or pathway that their identifiers have in BiGG, VMH, KEGG or MetaCyc, so a group may be only a fragment of its pathway.
The model names genes by KEGG entries, such as fpei:C4N17_06825. These are probably homologs, not this organism's own genes.

reaction | equation | compartment | EC | gene rule | PMID
2-Oxosuccinamate amidohydrolase | 2-Oxosuccinamate + H2O ⇌ Oxaloacetate + NH3 | cytosol | 3.5.1.-, 3.5.1.3 | fpei:C4N17_06825 | -
2-oxoglutarate-glutamate aminotransferase | 2-Oxoglutarate + L-Aspartate ⇌ L-Glutamate + Oxaloacetate | cytosol | 2.6.1.1 | fhw:RN87_08730 | -
ALT | 2-Oxoglutarate + L-Alanine ⇌ Pyruvate + L-Glutamate | cytosol | 2.6.1.2 | bpsc:BBPC_0939 | -
L-Glutamate:NAD+ oxidoreductase (deaminating) | H2O + NAD + L-Glutamate ⇌ NADH + NH3 + 2-Oxoglutarate + H+ | cytosol | 1.4.1.2, 1.4.1.3, 1.4.1.4 | fhw:RN87_05460 | -
2-Oxoglutaramate amidohydrolase | 2-Oxoglutaramate + H2O ⇌ 2-Oxoglutarate + NH3 | cytosol | 3.5.1.-, 3.5.1.111, 3.5.1.3 | fpei:C4N17_06825 | -
GOGAT | NADP + 2 L-Glutamate ⇌ NADPH + 2-Oxoglutarate + L-Glutamine + H+ | cytosol | 1.4.1.13 | fgo:C4N16_06300 | -
Glutamate Dehydrogenase 2 | H2O + NADP + L-Glutamate ⇌ NADPH + NH3 + 2-Oxoglutarate + H+ | cytosol | 1.4.1.3, 1.4.1.4 | fgo:C4N16_06300 | -
GLUN | H2O + L-Glutamine → NH3 + L-Glutamate | cytosol | 3.5.1.2, 3.5.1.38, 6.3.5.4 | fhw:RN87_05155 or fhw:RN87_05160 or fhw:RN87_04710 | -
Glucosamine--Fructose-6-Phosphate Aminotransferase (Isomerizing) | L-Glutamine + D-fructose-6-phosphate ⇌ L-Glutamate + D-Glucosamine phosphate | cytosol | 2.6.1.16 | fhw:RN87_05295 | -
Glutamate-Ammonia Ligase | ATP + NH3 + L-Glutamate → ADP + Phosphate + L-Glutamine + H+ | cytosol | 6.3.1.2 | fhw:RN87_09715 | -
Aspartate Racemase | L-Aspartate ⇌ D-Aspartate | cytosol | 5.1.1.13 | fhw:RN87_10800 | -
ASNN | L-Asparagine + H2O → NH3 + L-Aspartate | cytosol | 3.5.1.1, 3.5.1.38 | fhw:RN87_07025 | -
L-Aspartate:ammonia ligase (AMP-forming) | ATP + NH3 + L-Aspartate → PPi + AMP + 2 H+ + L-Asparagine | cytosol | 6.3.1.1, 6.3.5.4 | fhw:RN87_07145 | -
L-ASPARTATE-OXIDASE-RXN | H2O + O2 + L-Aspartate → NH3 + H2O2 + Oxaloacetate | cytosol | 1.4.3.16, 1.4.3.2 | fhw:RN87_02200 | -

Genes: fpei:C4N17_06825, fhw:RN87_10800, fhw:RN87_05155, fhw:RN87_05160, fhw:RN87_04710, bpsc:BBPC_0939, fhw:RN87_05460, fhw:RN87_07025, fhw:RN87_07145, fhw:RN87_05295, fgo:C4N16_06300, fhw:RN87_02200, fhw:RN87_09715, fhw:RN87_08730

Subsystem: Alanine, aspartate and glutamate metabolism